Guanine degradation in Sinorhizobium saheli

Class: Purine metabolism. Proteins placed by automatic annotation (unreviewed entries).

Sub-pathway: xanthine from guanine
Step 1 of 1: guanine deaminase (EC 3.5.4.3). Genes: ATB98_07800 (A0A178Y3Z7), ATB98_14230 (A0A178YG89)
  guanine + H2O + H(+) = xanthine + NH4(+) [RHEA:14665]
